Arginine biosynthesis - Oryza glaberrima (African rice)
KEGG pathway ogl00220
Organism: Oryza glaberrima (African rice) (Eukaryotes > Plants > Monocots > Grass family)
The steps and any description are KEGG's general ones. This genome's genes are matched to them by orthology.
Class: Metabolism > Amino acid metabolism

Ornithine biosynthesis, glutamate => ornithine (module M00028, complete in this genome):
(1) L-Glutamate => N-Acetyl-L-glutamate. Acetyl-CoA + L-Glutamate <=> CoA + N-Acetyl-L-glutamate (R00259, EC 2.3.1.1). Catalysed by glutamate N-acetyltransferase / amino-acid N-acetyltransferase: 127765125; amino-acid N-acetyltransferase: 127766714, 127779488.
(2) N-Acetyl-L-glutamate => N-Acetyl-L-glutamate 5-phosphate. ATP + N-Acetyl-L-glutamate <=> ADP + N-Acetyl-L-glutamate 5-phosphate (R02649, EC 2.7.2.8). Catalysed by acetylglutamate kinase: 127762164, 127772197.
(3) N-Acetyl-L-glutamate 5-phosphate => N-Acetyl-L-glutamate 5-semialdehyde. N-Acetyl-L-glutamate 5-semialdehyde + Orthophosphate + NADP+ <=> N-Acetyl-L-glutamate 5-phosphate + NADPH + H+ (R03443, EC 1.2.1.38). Catalysed by N-acetyl-gamma-glutamyl-phosphate reductase: 127753272, 127768916.
(4) N-Acetyl-L-glutamate 5-semialdehyde => N-Acetylornithine. N-Acetylornithine + 2-Oxoglutarate <=> N-Acetyl-L-glutamate 5-semialdehyde + L-Glutamate (R02283, EC 2.6.1.11). Catalysed by acetylornithine aminotransferase: 127773779.
(5) N-Acetylornithine => L-Ornithine. N-Acetylornithine + H2O <=> Acetate + L-Ornithine (R00669, EC 3.5.1.14, 3.5.1.16). Catalysed by acetylornithine deacetylase: 127764505; aminoacylase: 127776211, 127782403. Alternatively: N-Acetylornithine + L-Glutamate <=> L-Ornithine + N-Acetyl-L-glutamate (R02282, EC 2.3.1.35). Catalysed by glutamate N-acetyltransferase / amino-acid N-acetyltransferase: 127765125.

Arginine biosynthesis, ornithine => arginine (module M00844, complete in this genome):
(1) Carbamoyl phosphate + L-Ornithine => L-Citrulline. Carbamoyl phosphate + L-Ornithine <=> Orthophosphate + L-Citrulline (R01398, EC 2.1.3.3). Catalysed by ornithine carbamoyltransferase: 127762262.
(2) L-Citrulline + L-Aspartate => N-(L-Arginino)succinate. ATP + L-Citrulline + L-Aspartate <=> AMP + Diphosphate + N-(L-Arginino)succinate (R01954, EC 6.3.4.5). Catalysed by argininosuccinate synthase: 127757265.
(3) N-(L-Arginino)succinate => L-Arginine + Fumarate. N-(L-Arginino)succinate <=> Fumarate + L-Arginine (R01086, EC 4.3.2.1). Catalysed by argininosuccinate lyase: 127767718.

Ornithine-ammonia cycle (module M00978, partly present):
(1) Ammonia => L-Glutamine. ATP + L-Glutamate + Ammonia <=> ADP + Orthophosphate + L-Glutamine (R00253, EC 6.3.1.2). Catalysed by glutamine synthetase: 127762232, 127766135, 127766941, 127770096.
(2) L-Glutamine => Carbamoyl phosphate. 2 ATP + L-Glutamine + HCO3- + H2O <=> 2 ADP + Orthophosphate + L-Glutamate + Carbamoyl phosphate (R00575, EC 6.3.5.5). Catalysed by carbamoyl-phosphate synthase large subunit: 127775235; carbamoyl-phosphate synthase small subunit: 127764328.
(3) Carbamoyl phosphate => L-Citrulline. Reaction R01398 (127762262), as in step 1 of module M00844.
(4) L-Citrulline => N-(L-Arginino)succinate. Reaction R01954 (127757265), as in step 2 of module M00844.
(5) N-(L-Arginino)succinate => L-Arginine. Reaction R01086 (127767718), as in step 3 of module M00844.
(6) L-Arginine => CO2 + Ammonia. Reaction R13308. No gene is listed for this step.

Further reactions:
N-Acetyl-L-citrulline => L-Citrulline. N-Acetyl-L-citrulline + H2O <=> Acetate + L-Citrulline (R09107, EC 3.5.1.16). Catalysed by acetylornithine deacetylase: 127764505.
L-Arginine => L-Ornithine + Urea. L-Arginine + H2O <=> L-Ornithine + Urea (R00551, EC 3.5.3.1). Catalysed by arginase: 127770677.
L-Glutamate <=> Ammonia. L-Glutamate + NAD+ + H2O <=> 2-Oxoglutarate + Ammonia + NADH + H+ (R00243, EC 1.4.1.3). Catalysed by glutamate dehydrogenase (NAD(P)+): 127764026, 127766718, 127771509.
L-Glutamate <=> Ammonia. L-Glutamate + NADP+ + H2O <=> 2-Oxoglutarate + Ammonia + NADPH + H+ (R00248, EC 1.4.1.3, 1.4.1.4). Catalysed by glutamate dehydrogenase (NAD(P)+): 127764026, 127766718, 127771509; glutamate dehydrogenase (NADP+): 127774416.
L-Arginine <=> L-Citrulline. 2 L-Arginine + 4 Oxygen + 3 NADPH + 3 H+ <=> 2 Nitric oxide + 2 L-Citrulline + 3 NADP+ + 4 H2O (R00557, EC 1.14.13.39). Catalysed by nitric oxide-associated protein 1, plant: 127763226.
L-Glutamine => Ammonia. L-Glutamine + H2O <=> L-Glutamate + Ammonia (R00256, EC 6.3.5.5). Catalysed by carbamoyl-phosphate synthase large subunit: 127775235; carbamoyl-phosphate synthase small subunit: 127764328.
Urea => Ammonia + HCO3-. Urea + 2 H2O <=> HCO3- + 2 Ammonia (R13420, EC 3.5.1.5). Catalysed by urease: 127758342.
2-Oxoglutarate => L-Glutamate. L-Alanine + 2-Oxoglutarate <=> Pyruvate + L-Glutamate (R00258, EC 2.6.1.2). Catalysed by alanine transaminase: 127752683, 127768638, 127780448, 127784344; glutamate--glyoxylate aminotransferase: 127779018.
2-Oxoglutarate => L-Glutamate. L-Aspartate + 2-Oxoglutarate <=> Oxaloacetate + L-Glutamate (R00355, EC 2.6.1.1). Catalysed by aspartate aminotransferase, chloroplastic: 127763884; aspartate aminotransferase, cytoplasmic: 127772140; aspartate aminotransferase, mitochondrial: 127762344, 127775557.

Modules complete in this genome:
Ornithine biosynthesis, glutamate => ornithine (M00028)
Arginine biosynthesis, ornithine => arginine (M00844)
